Sulfur relay system - Mycoplasma miroungigenitalium
KEGG pathway mmir04122
Organism: Mycoplasma miroungigenitalium (Prokaryotes > Bacteria > Mycoplasmatota > Mycoplasma)
Genes are placed on KEGG's reference pathway by orthology. The organism may not use every step.
Class: Genetic Information Processing > Folding, sorting and degradation

Genes:
mnmA (HLA87_00625): tRNA 2-thiouridine(34) synthase MnmA [K00566; EC 2.8.1.13]
thiI (HLA87_01105): tRNA 4-thiouridine(8) synthase ThiI [K03151; EC 2.8.1.4]
